One subsystem of Paraburkholderia_fungorum_MAG_05_testmultiplegenomes (TheMEMOLab/SalmonMicrobialGenomeAtlas_SMGA), a genome-scale metabolic model of Paraburkholderia fungorum: 3 reactions and 3 genes.

reaction | equation | compartment | EC | gene rule | PMID
Cyanate C-N-lyase | Cyanate + H+ + Bicarbonate ⇌ Carbamate + CO2 | cytosol | - | Paraburkholderia_fungorum_MAG_05__testmultiplegenomes.RAST.CDS.8034 or Paraburkholderia_fungorum_MAG_05__testmultiplegenomes.RAST.CDS.3560 | -
nitric oxide dioxygenase | NADH + 2 Nitric oxide + 2 O2 → H+ + NAD+ + 2 Nitrate | cytosol | 1.14.12.17 | Paraburkholderia_fungorum_MAG_05__testmultiplegenomes.RAST.CDS.6245 | -
nitric oxide dioxygenase | NADPH + 2 Nitric oxide + 2 O2 → H+ + NADP+ + 2 Nitrate | cytosol | 1.14.12.17 | Paraburkholderia_fungorum_MAG_05__testmultiplegenomes.RAST.CDS.6245 | -

Genes: Paraburkholderia_fungorum_MAG_05__testmultiplegenomes.RAST.CDS.8034, Paraburkholderia_fungorum_MAG_05__testmultiplegenomes.RAST.CDS.3560, Paraburkholderia_fungorum_MAG_05__testmultiplegenomes.RAST.CDS.6245

Subsystem: Nitrogen metabolism